1,6-anhydro-N-acetylmuramate degradation in Enterovibrio coralii

Class: Amino-sugar metabolism. Proteins placed by automatic annotation (unreviewed entries).

Member: anhydro-N-acetylmuramic acid kinase (EC 2.7.1.170). Genes: anmK (ATN88_21960, A0A135I4S0)
  1,6-anhydro-N-acetyl-beta-muramate + ATP + H2O = N-acetyl-D-muramate 6-phosphate + ADP + H(+) [RHEA:24952]
